EMBL GEMs Streptomyces rimosus subsp rimosus NRRL ISP 5260: Membrane bioenergetics
Organism: Streptomyces rimosus subsp rimosus NRRL ISP 5260
3 reactions and 3 genes.
The model file names no subsystems; reactions are grouped by the subsystem or pathway that their identifiers have in BiGG, VMH, KEGG or MetaCyc, so a group may be only a fragment of its pathway.

reaction | equation | compartment | EC | gene rule | PMID
FMNRy: FMN reductase  NADPH dependent | FMN + H+ + Nicotinamide adenine dinucleotide phosphate - reduced → Nicotinamide adenine dinucleotide phosphate + Flavin mononucleotide reduced | cytosol | - | - | -
CYTB_B2: Menaquinol oxidase  71 protons | 2 H+ [cytosol] + 0.5 O2 [cytosol] + Menaquinol 7 [cytosol] → H2O [cytosol] + 2 H+ [extracellular space] + Menaquinone 7 [cytosol] | several | - | WP_003978938.1 and WP_003978939.1 | -
NADH4: NADH dehydrogenase  Menaquinone 7  no proton | H+ + Nicotinamide adenine dinucleotide - reduced + Menaquinone 7 → Nicotinamide adenine dinucleotide + Menaquinol 7 | cytosol | - | WP_030181267.1 | -

Genes: WP_003978938.1, WP_003978939.1, WP_030181267.1